Carbon fixation pathways in prokaryotes - Niabella ginsenosidivorans
KEGG pathway nia00720
Organism: Niabella ginsenosidivorans (Prokaryotes > Bacteria > Bacteroidota > Niabella)
Genes are placed on KEGG's reference pathway by orthology. The organism may not use every step.
Class: Metabolism > Energy metabolism

[Phosphate acetyltransferase-acetate kinase pathway, acetyl-CoA => acetate (module M00579, complete in this genome)]
(1) Acetyl-CoA <=> Acetyl phosphate. Acetyl-CoA + Orthophosphate <=> CoA + Acetyl phosphate (R00230, EC 2.3.1.8). Catalysed by phosphate acetyltransferase: A8C56_10745.
(2) Acetyl phosphate <=> Acetate. ATP + Acetate <=> ADP + Acetyl phosphate (R00315, EC 2.7.2.1). Catalysed by acetate kinase: A8C56_10740.

[Reductive citrate cycle (Arnon-Buchanan cycle) (module M00173, partly present)]
(1) Acetyl-CoA => Pyruvate. 2 Reduced ferredoxin + Acetyl-CoA + CO2 + 2 H+ <=> 2 Oxidized ferredoxin + Pyruvate + CoA (R01196, EC 1.2.7.11). Catalysed by 2-oxoglutarate/2-oxoacid ferredoxin oxidoreductase subunit alpha: A8C56_00045; 2-oxoglutarate/2-oxoacid ferredoxin oxidoreductase subunit beta: A8C56_23450.
(2) Pyruvate => Phosphoenolpyruvate. ATP + Pyruvate + H2O <=> AMP + Phosphoenolpyruvate + Orthophosphate (R00199, EC 2.7.9.2). Catalysed by pyruvate, water dikinase: A8C56_07475.
(3) Phosphoenolpyruvate => Oxaloacetate. Orthophosphate + Oxaloacetate <=> H2O + Phosphoenolpyruvate + CO2 (R00345, EC 4.1.1.31). Catalysed by phosphoenolpyruvate carboxylase: A8C56_01010.
(4) Oxaloacetate => (S)-Malate. (S)-Malate + NAD+ <=> Oxaloacetate + NADH + H+ (R00342, EC 1.1.1.37). Catalysed by malate dehydrogenase: A8C56_12255.
(5) (S)-Malate <=> Fumarate. (S)-Malate <=> Fumarate + H2O (R01082, EC 4.2.1.2). Catalysed by fumarate hydratase, class II: A8C56_19870.
(6) Fumarate <=> Succinate. Quinone + Succinate <=> Hydroquinone + Fumarate (R02164, EC 1.3.5.1). Catalysed by succinate dehydrogenase flavoprotein subunit: sdhA (A8C56_16825); succinate dehydrogenase iron-sulfur subunit: A8C56_16835; succinate dehydrogenase cytochrome b subunit: A8C56_16820.
(7) Succinate => Succinyl-CoA. ATP + Succinate + CoA <=> ADP + Orthophosphate + Succinyl-CoA (R00405, EC 6.2.1.5). Catalysed by succinyl-CoA synthetase alpha subunit: A8C56_01370; succinyl-CoA synthetase beta subunit: A8C56_03570.
(8) Succinyl-CoA => 2-Oxoglutarate. 2 Reduced ferredoxin + Succinyl-CoA + CO2 + 2 H+ <=> 2 Oxidized ferredoxin + 2-Oxoglutarate + CoA (R01197, EC 1.2.7.11, 1.2.7.3). Catalysed by 2-oxoglutarate/2-oxoacid ferredoxin oxidoreductase subunit alpha: A8C56_00045; 2-oxoglutarate/2-oxoacid ferredoxin oxidoreductase subunit beta: A8C56_23450.
(9) 2-Oxoglutarate => Isocitrate. Isocitrate + NADP+ <=> 2-Oxoglutarate + CO2 + NADPH + H+ (R00267, EC 1.1.1.42). Catalysed by isocitrate dehydrogenase: A8C56_08230, A8C56_11495.
(10) Isocitrate => cis-Aconitate. Isocitrate <=> cis-Aconitate + H2O (R01900, EC 4.2.1.3). Catalysed by aconitate hydratase: A8C56_01935, A8C56_02410; aconitate hydratase 2 / 2-methylisocitrate dehydratase: A8C56_02405.
(11) cis-Aconitate => Citrate. Citrate <=> cis-Aconitate + H2O (R01325, EC 4.2.1.3). Catalysed by aconitate hydratase: A8C56_01935, A8C56_02410; aconitate hydratase 2 / 2-methylisocitrate dehydratase: A8C56_02405.
(12) Citrate => (3S)-Citryl-CoA. Reaction R01322. No gene is listed for this step.
(13) (3S)-Citryl-CoA => Oxaloacetate + Acetyl-CoA. Reaction R00354. No gene is listed for this step.

[Further reactions]
  Acetyl-CoA => Malonyl-CoA. ATP + Acetyl-CoA + HCO3- <=> ADP + Orthophosphate + Malonyl-CoA (R00742, EC 6.4.1.2). Catalysed by acetyl-CoA carboxylase, biotin carboxylase subunit: A8C56_16230; acetyl-CoA carboxylase carboxyl transferase subunit alpha: A8C56_08055; acetyl-CoA carboxylase carboxyl transferase subunit beta: A8C56_10620; acetyl-CoA carboxylase biotin carboxyl carrier protein: A8C56_16225.
  Acetoacetyl-CoA => Acetyl-CoA. 2 Acetyl-CoA <=> CoA + Acetoacetyl-CoA (R00238, EC 2.3.1.9). Catalysed by acetyl-CoA C-acetyltransferase: A8C56_08680.
  10-Formyltetrahydrofolate => 5,10-Methenyltetrahydrofolate. 5,10-Methenyltetrahydrofolate + H2O <=> 10-Formyltetrahydrofolate + H+ (R01655, EC 3.5.4.9). Catalysed by methylenetetrahydrofolate dehydrogenase (NADP+) / methenyltetrahydrofolate cyclohydrolase: A8C56_15525.
  5,10-Methenyltetrahydrofolate => 5,10-Methylenetetrahydrofolate. 5,10-Methylenetetrahydrofolate + NADP+ <=> 5,10-Methenyltetrahydrofolate + NADPH (R01220, EC 1.5.1.5). Catalysed by methylenetetrahydrofolate dehydrogenase (NADP+) / methenyltetrahydrofolate cyclohydrolase: A8C56_15525.
  5,10-Methylenetetrahydrofolate => 5-Methyltetrahydrofolate. 5-Methyltetrahydrofolate + NAD+ <=> 5,10-Methylenetetrahydrofolate + NADH + H+ (R07168, EC 1.5.1.54). Catalysed by methylenetetrahydrofolate reductase (NADH): A8C56_21900.
  Acetate => Acetyl-CoA. ATP + Acetate + CoA <=> AMP + Diphosphate + Acetyl-CoA (R00235, EC 6.2.1.1). Catalysed by acetyl-CoA synthetase: A8C56_02455.

[Modules complete in this genome]
  Phosphate acetyltransferase-acetate kinase pathway, acetyl-CoA => acetate (M00579)
